Polypeptide chain elongation in Candidatus Kinetoplastidibacterium stringomonadis TCC290E

Class: Protein biosynthesis. Proteins placed by automatic annotation (unreviewed entries).

Other members. Genes: efp (CONE_0386, M1LVT2)
